# Staphylococcus lugdunensis N920143

Carbohydrate-active enzymes of this genome, by CAZy family (locus or protein name [GenBank protein]).
Taxonomy ID: 1034809
Lineage: cellular organisms; Bacteria; Bacillati; Bacillota; Bacilli; Caryophanales; Staphylococcaceae; Staphylococcus; Staphylococcus lugdunensis
Glycoside Hydrolases (GH) in 17 proteins; GlycosylTransferases (GT) in 23 proteins; Carbohydrate Esterases (CE) in 2 proteins; Carbohydrate-Binding Modules (CBM) in 3 proteins

GH1 (2): SLUG_03770 (BglA) [CCB52803.1]; SLUG_08890 (LacG) [CCB53348.1]
GH13 (2): SLUG_23360 [CCB54861.1]; SLUG_14040 (MalA) [CCB53886.1]
GH20 (1): SLUG_00250 [CCB52418.1]
GH25 (1): SLUG_23900 [CCB54916.1]
GH32 (2): SLUG_10190 (ScrB) [CCB53488.1]; SLUG_24140 [CCB54940.1]
GH73 (6): SLUG_11580 [CCB53634.1]; SLUG_01010 [CCB52502.1]; SLUG_03000 [CCB52716.1]; SLUG_18190 (AtL) [CCB54320.1]; SLUG_07220 [CCB53174.1]; SLUG_08830 [CCB53341.1]
GH170 (1): SLUG_07150 [CCB53167.1]
GHnc (2): SLUG_04190 (IsaA) [CCB52847.1]; SLUG_09700 [CCB53437.1]
GT2 (8): SLUG_00240 (IcaA) [CCB52417.1]; SLUG_03900 [CCB52818.1]; SLUG_21530 (TagF) [CCB54677.1]; SLUG_22380 [CCB54763.1]; SLUG_03890 [CCB52817.1]; SLUG_20980 [CCB54621.1]; SLUG_01840 [CCB52594.1]; SLUG_21580 [CCB54682.1]
GT4 (7): SLUG_14450 [CCB53929.1]; SLUG_21540 [CCB54678.1]; SLUG_06710 [CCB53123.1]; SLUG_03310 (CapL) [CCB52748.1]; SLUG_03280 [CCB52745.1]; SLUG_05110 [CCB52956.1]; SLUG_04280 [CCB52857.1]
GT26 (1): SLUG_21650 (TagA) [CCB54689.1]
GT28 (2): SLUG_18450 [CCB54347.1]; SLUG_15080 (MurG) [CCB53995.1]
GT51 (3): SLUG_14530 (Pbp2) [CCB53938.1]; SLUG_11990 [CCB53678.1]; SLUG_10940 [CCB53567.1]
GT119 (2): SLUG_17570 [CCB54255.1]; SLUG_09810 [CCB53448.1]
CE4 (1): SLUG_00220 (IcaB) [CCB52415.1]
CE9 (1): SLUG_02620 [CCB52676.1]
CBM50 (1): SLUG_16510 (LytN) [CCB54142.1]
CBM50+CBM50 (1): SLUG_21330 [CCB54657.1]
CBM50+CBM50+CBM50 (1): SLUG_23450 [CCB54870.1]